Organism: Oryza sativa ssp. indica
Source: MapMan bin assignment (PLAZA 5.0)

Genes assigned to this bin (22):
OsR498G0203286300.01, OsR498G0409280800.01, OsR498G0409282000.01, OsR498G0409282200.01, OsR498G0409282400.01, OsR498G0409282800.01, OsR498G0510160500.01, OsR498G0510169900.01, OsR498G0510172500.01, OsR498G0510174900.01, OsR498G0510180500.01, OsR498G0510192800.01, OsR498G0510194700.01, OsR498G0815383300.01, OsR498G0815385700.01, OsR498G0815386500.01, OsR498G0815386700.01, OsR498G0815387100.01, OsR498G0815387500.01, OsR498G0815387700.01, OsR498G0815387900.01, OsR498G0917203700.01

MapMan bin: Protein modification > phosphorylation > TKL protein kinase superfamily > LRR-VIII protein kinase families > protein kinase (LRR-VIII-2)
Identifier: 18.4.1.8.2
Parent bin: Protein modification > phosphorylation > TKL protein kinase superfamily > LRR-VIII protein kinase families
